EMBL GEMs Lactobacillus satsumensis DSM 16230 JCM 12392: Alanine and Aspartate Metabolism
Organism: Lactobacillus satsumensis DSM 16230 JCM 12392
8 reactions and 11 genes.
The model file names no subsystems; reactions are grouped by the subsystem or pathway that their identifiers have in BiGG, VMH, KEGG or MetaCyc, so a group may be only a fragment of its pathway.

- L-Alanine <=> D-Alanine in the cytosol. Alanine racemase (EC 5.1.1.1), encoded by WP_056959756.1.
- 2-Oxoglutarate + L-Alanine <=> L-Glutamate + Pyruvate in the cytosol. L-alanine transaminase (EC 2.6.1.2), encoded by WP_054757015.1 or AB3Y88_RS08195 [WP_056961618_1].
- 2-Oxoglutarate + L-Aspartate <=> L-Glutamate + Oxaloacetate in the cytosol. Aspartate transaminase (EC 2.6.1.1), encoded by WP_056960954.1 or AB3Y88_RS08195 [WP_056961618_1] or WP_056961690.1.
- 4-Phospho-L-aspartate + H+ + NADPH => L-Aspartate 4-semialdehyde + NADP+ + Phosphate in the cytosol. Aspartate semialdehyde dehydrogenase  irreversible (EC 1.2.1.11), encoded by WP_056960498.1.
- L-Asparagine + H2O => L-Aspartate + Ammonium in the cytosol. L-asparaginase (EC 3.5.1.38), encoded by AB3Y88_RS08345 [WP_056961571_1].
- L-Aspartate + ATP + L-Glutamine + H2O => AMP + L-Asparagine + L-Glutamate + H+ + Diphosphate in the cytosol. Asparagine synthase (glutamine-hydrolysing) (EC 6.3.5.4), encoded by asnB [WP_056959979_1] or WP_056961321.1.
- L-Aspartate + H2O + O2 => Hydrogen peroxide + Ammonium + Oxaloacetate in the cytosol. L-aspartate oxidase (EC 1.4.3.2), encoded by WP_082610447.1.
- L-Aspartate => Fumarate + Ammonium in the cytosol. L-aspartase (EC 4.3.1.1), encoded by AB3Y88_RS08475 [WP_056961544_1].

Genes: WP_056959756.1, WP_054757015.1, AB3Y88_RS08195, WP_056960498.1, AB3Y88_RS08345, asnB, WP_056961321.1, WP_082610447.1, AB3Y88_RS08475, WP_056960954.1, WP_056961690.1